One subsystem of Vibrio-natriegens-ATCC_14048-M9 (27410/27410-group-assigment-12), a genome-scale metabolic model of Vibrio natriegens NBRC 15636 = ATCC 14048 = DSM 759: 64 reactions and 35 genes.
The model file names no subsystems; reactions are grouped by the subsystem or pathway that their identifiers have in BiGG, VMH, KEGG or MetaCyc, so a group may be only a fragment of its pathway.

reaction | equation | compartment | EC | gene rule | PMID
Enterobacterial common antigen transferase (flippase, cytoplasm to periplasm) | Undecaprenyl-diphospho N-acetylglucosamine-N-acetylmannosaminuronate-N-acetamido-4,6-dideoxy-D-galactose [cytosol] => Undecaprenyl-diphospho N-acetylglucosamine-N-acetylmannosaminuronate-N-acetamido-4,6-dideoxy-D-galactose [periplasm] | several | - | - | -
Enterobacterial common antigen polymerase (periplasm) | 2 Undecaprenyl-diphospho N-acetylglucosamine-N-acetylmannosaminuronate-N-acetamido-4,6-dideoxy-D-galactose => (enterobacterial common antigen)x2 undecaprenyl-diphosphate + H+ + Undecaprenyl diphosphate | periplasm | - | - | -
Enterobacterial common antigen polymerase (periplasm) | (enterobacterial common antigen)x2 undecaprenyl-diphosphate + Undecaprenyl-diphospho N-acetylglucosamine-N-acetylmannosaminuronate-N-acetamido-4,6-dideoxy-D-galactose => (enterobacterial common antigen)x3 undecaprenyl-diphosphate + H+ + Undecaprenyl diphosphate | periplasm | - | - | -
Enterobacterial common antigen polymerase (periplasm) | (enterobacterial common antigen)x3 undecaprenyl-diphosphate + Undecaprenyl-diphospho N-acetylglucosamine-N-acetylmannosaminuronate-N-acetamido-4,6-dideoxy-D-galactose => (enterobacterial common antigen)x4 undecaprenyl-diphosphate + H+ + Undecaprenyl diphosphate | periplasm | - | - | -
Enterobacterial common antigen (x4) O-antigen ligase (periplasm) | Core oligosaccharide lipid A + (enterobacterial common antigen)x4 undecaprenyl-diphosphate => (enterobacterial common antigen)x4 core oligosaccharide lipid A + H+ + Undecaprenyl diphosphate | periplasm | - | - | -
Enterobacterial common antigen (x4) core oligosaccharide lipid A transport via ABC system (periplasm to extracellular) | ATP [cytosol] + H2O [cytosol] + (enterobacterial common antigen)x4 core oligosaccharide lipid A [periplasm] => ADP [cytosol] + H+ [cytosol] + Phosphate [cytosol] + (enterobacterial common antigen)x4 core oligosaccharide lipid A [extracellular space] | several | - | (WP_014233052.1 and WP_014233077.1 and WP_014233078.1) or (WP_014233052.1 and WP_014233077.1 and WP_014233078.1 and WP_020334475.1) or (WP_014233052.1 and WP_014233077.1 and WP_014233078.1 and WP_020334475.1 and WP_020334487.1) | -
KDO(2)-lipid IV A transport via ABC system (periplasm to extracellular) | ATP [cytosol] + H2O [cytosol] + KDO(2)-lipid IV(A) [periplasm] => ADP [cytosol] + H+ [cytosol] + Phosphate [cytosol] + KDO(2)-lipid IV(A) [extracellular space] | several | - | (WP_014233052.1 and WP_014233077.1 and WP_014233078.1) or (WP_014233052.1 and WP_014233077.1 and WP_014233078.1 and WP_020334475.1) or (WP_014233052.1 and WP_014233077.1 and WP_014233078.1 and WP_020334475.1 and WP_020334487.1) | -
3-deoxy -D-manno-octulosonic -acid 8-phosphate synthase | D-Arabinose 5-phosphate + H2O + Phosphoenolpyruvate => 3-Deoxy-D-manno-octulosonate 8-phosphate + Phosphate | cytosol | 2.5.1.55 | WP_005384095.1 | -
3-deoxy-manno-octulosonate-8-phosphatase | H2O + 3-Deoxy-D-manno-octulosonate 8-phosphate => 3-Deoxy-D-manno-2-octulosonate + Phosphate | cytosol | 3.1.3.45 | - | -
3-deoxy-manno-octulosonate cytidylyltransferase | CTP + 3-Deoxy-D-manno-2-octulosonate => CMP-3-deoxy-D-manno-octulosonate + Diphosphate | cytosol | 2.7.7.38 | WP_014231291.1 | -
3-deoxy-D-manno-octulosonic acid transferase | CMP-3-deoxy-D-manno-octulosonate + 2,3,2'3'-Tetrakis(beta-hydroxymyristoyl)-D-glucosaminyl-1,6-beta-D-glucosamine 1,4'-bisphosphate => CMP + H+ + KDO-lipid IV(A) | cytosol | 2.4.99.12 | WP_020335728.1 | -
3-deoxy-D-manno-octulosonic acid transferase | CMP-3-deoxy-D-manno-octulosonate + KDO-lipid IV(A) => CMP + H+ + KDO(2)-lipid IV(A) | cytosol | 2.4.99.13 | WP_020335728.1 | -
Endotoxin Synthesis (lauroyl transferase) | Dodecanoyl-ACP (n-C12:0ACP) + KDO(2)-lipid IV(A) => Acyl carrier protein + KDO(2)-lipid IV(A) with laurate | cytosol | 2.3.1.241 | WP_020336383.1 | -
UDP-N-acetylglucosamine acyltransferase | (R)-3-Hydroxytetradecanoyl-[acyl-carrier protein] + UDP-N-acetyl-D-glucosamine <=> Acyl carrier protein + UDP-3-O-(3-hydroxytetradecanoyl)-N-acetylglucosamine | cytosol | 2.3.1.129 | WP_020335139.1 or (WP_004406112.1 and WP_020335139.1) | -
UDP-3-O-acetylglucosamine deacetylase | H2O + UDP-3-O-(3-hydroxytetradecanoyl)-N-acetylglucosamine => Acetate + UDP-3-O-(3-hydroxytetradecanoyl)-D-glucosamine | cytosol | 3.5.1.108 | WP_014230807.1 | -
UDP-3-O-(3-hydroxymyristoyl)glucosamine acyltransferase | (R)-3-Hydroxytetradecanoyl-[acyl-carrier protein] + UDP-3-O-(3-hydroxytetradecanoyl)-D-glucosamine => Acyl carrier protein + H+ + UDP-2,3-bis(3-hydroxytetradecanoyl)glucosamine | cytosol | 2.3.1.191 | WP_020335141.1 | -
Lipid A disaccaride synthase | 2,3-Bis(3-hydroxytetradecanoyl)-beta-D-glucosaminyl 1-phosphate + UDP-2,3-bis(3-hydroxytetradecanoyl)glucosamine => H+ + Lipid A Disaccharide + UDP | cytosol | 2.4.1.182 | WP_020335138.1 | -
Tetraacyldisaccharide 4'kinase | ATP + Lipid A Disaccharide => ADP + H+ + 2,3,2'3'-Tetrakis(beta-hydroxymyristoyl)-D-glucosaminyl-1,6-beta-D-glucosamine 1,4'-bisphosphate | cytosol | 2.7.1.130 | WP_020332849.1 | -
UDP-sugar hydrolase | H2O + UDP-2,3-bis(3-hydroxytetradecanoyl)glucosamine => 2 H+ + 2,3-Bis(3-hydroxytetradecanoyl)-beta-D-glucosaminyl 1-phosphate + UMP | cytosol | 3.6.1.54 | WP_024372839.1 or WP_168165656.1 | -
Endotoxin Synthesis (myristoyl transferase) | KDO(2)-lipid IV(A) with laurate + Myristoyl-ACP (n-C14:0ACP) => Acyl carrier protein + KDO(2)-lipid (A) | cytosol | 2.3.1.243 | WP_020335730.1 | -
Heptosyltransferase I (LPS core synthesis) | ADP-L-glycero-D-manno-heptose + KDO(2)-lipid (A) => ADP + H+ + Heptosyl-kdo2-lipidA | cytosol | 2.4 | - | -
Heptosyltransferase II (LPS core synthesis) | ADP-L-glycero-D-manno-heptose + Heptosyl-kdo2-lipidA => ADP + H+ + Heptosyl-heptosyl-kdo2-lipidA | cytosol | 2 | WP_020335724.1 or WP_020335729.1 | -
LPS heptose kinase I (LPS core synthesis) | ATP + Heptosyl-heptosyl-kdo2-lipidA => ADP + H+ + Phospho-heptosyl-heptosyl-kdo2-lipidA | cytosol | - | - | -
Heptosyltransferase III (LPS core synthesis) | ADP-L-glycero-D-manno-heptose + Phospho-heptosyl-heptosyl-kdo2-lipidA => ADP + H+ + Heptosyl-phospho-heptosyl-heptosyl-kdo2-lipidA | cytosol | - | WP_020335724.1 | -
LPS heptose kinase II (LPS core synthesis) | ATP + Heptosyl-phospho-heptosyl-heptosyl-kdo2-lipidA => ADP + H+ + Phospho-heptosyl-phospho-heptosyl-heptosyl-kdo2-lipidA | cytosol | - | - | -
3-deoxy-D-manno-octulosonic acid transferase III (LPS core biosynthesis) | CMP-3-deoxy-D-manno-octulosonate + Phospho-heptosyl-phospho-heptosyl-heptosyl-kdo2-lipidA => CMP + H+ + Kdo-phospho-heptosyl-phospho-heptosyl-heptosyl-kdo2-lipidA | cytosol | - | - | -
Rhamnosyltransferase I (LPS core biosynthesis) | DTDP-L-rhamnose + Kdo-phospho-heptosyl-phospho-heptosyl-heptosyl-kdo2-lipidA => DTDP + H+ + Inner core oligosaccharide lipid A (E coli) | cytosol | - | - | -
Glucosyltransferase I (LPS core synthesis) | Inner core oligosaccharide lipid A (E coli) + UDPglucose => Glucosyl-inner core oligosaccharide lipid A + H+ + UDP | cytosol | - | WP_020335726.1 | -
Galactosyltransferase I (LPS core synthesis) | Glucosyl-inner core oligosaccharide lipid A + UDPglucose => Galactosyl-glucosyl-inner core oligosaccharide lipid A + H+ + UDP | cytosol | - | - | -
Glucosyltransferase II (LPS core synthesis) | Galactosyl-glucosyl-inner core oligosaccharide lipid A + UDPglucose => Glucosyl-galactosyl-glucosyl-inner core oligosaccharide lipid A + H+ + UDP | cytosol | - | - | -
Glucosyltransferase III (LPS core synthesis) | Glucosyl-galactosyl-glucosyl-inner core oligosaccharide lipid A + UDPglucose => Glucosyl-glucosyl-galactosyl-glucosyl-inner core oligosaccharide lipid A + H+ + UDP | cytosol | - | WP_020333161.1 | -
Heptosyltransferase IV (LPS core synthesis) | ADP-L-glycero-D-manno-heptose + Glucosyl-glucosyl-galactosyl-glucosyl-inner core oligosaccharide lipid A => ADP + Core oligosaccharide lipid A + H+ | cytosol | 2.4.1.56 | - | -
Core oligosaccharide lipid A transport via ABC system (periplasm) | ATP [cytosol] + Core oligosaccharide lipid A [cytosol] + H2O [cytosol] => ADP [cytosol] + H+ [cytosol] + Phosphate [cytosol] + Core oligosaccharide lipid A [periplasm] | several | - | WP_014231288.1 | -
Core oligosaccharide lipid A transport via ABC system (periplasm to extracellular) | ATP [cytosol] + H2O [cytosol] + Core oligosaccharide lipid A [periplasm] => ADP [cytosol] + H+ [cytosol] + Phosphate [cytosol] + Core oligosaccharide lipid A [extracellular space] | several | - | (WP_014233052.1 and WP_014233077.1 and WP_014233078.1) or (WP_014233052.1 and WP_014233077.1 and WP_014233078.1 and WP_020334475.1) or (WP_014233052.1 and WP_014233077.1 and WP_014233078.1 and WP_020334475.1 and WP_020334487.1) | -
4-amino-4-deoxy-L-arabinotransferase (LPS lipid A modification, periplasmic face of membrane)) | Core oligosaccharide lipid A + Undecaprenyl phosphate-4-amino-4-deoxy-L-arabinose => 4-Amino-4-deoxy-L-arabinose modified core oligosaccharide lipid A + Undecaprenyl phosphate | periplasm | - | WP_020335364.1 or WP_020335612.1 | -
Arabinose modified core oligosaccharide lipid A transport via ABC system (periplasm to extracellular) | ATP [cytosol] + H2O [cytosol] + 4-Amino-4-deoxy-L-arabinose modified core oligosaccharide lipid A [periplasm] => ADP [cytosol] + H+ [cytosol] + Phosphate [cytosol] + 4-Amino-4-deoxy-L-arabinose modified core oligosaccharide lipid A [extracellular space] | several | - | (WP_014233052.1 and WP_014233077.1 and WP_014233078.1) or (WP_014233052.1 and WP_014233077.1 and WP_014233078.1 and WP_020334475.1) or (WP_014233052.1 and WP_014233077.1 and WP_014233078.1 and WP_020334475.1 and WP_020334487.1) | -
Undecaprenyl phosphate transport (cytoplasm to periplasm) | Undecaprenyl phosphate [periplasm] => Undecaprenyl phosphate [cytosol] | several | - | - | -
O16 anitgen (x4) ligase (periplasm) | Core oligosaccharide lipid A + (O16 antigen)x4 undecaprenyl diphosphate => H+ + (O16 antigen)x4 core oligosaccharide lipid A + Undecaprenyl diphosphate | periplasm | - | - | -
O16 antigen (x4) core oligosaccharide lipid A transport via ABC system (periplasm to extracellular) | ATP [cytosol] + H2O [cytosol] + (O16 antigen)x4 core oligosaccharide lipid A [periplasm] => ADP [cytosol] + H+ [cytosol] + Phosphate [cytosol] + (O16 antigen)x4 core oligosaccharide lipid A [extracellular space] | several | - | (WP_014233052.1 and WP_014233077.1 and WP_014233078.1) or (WP_014233052.1 and WP_014233077.1 and WP_014233078.1 and WP_020334475.1) or (WP_014233052.1 and WP_014233077.1 and WP_014233078.1 and WP_020334475.1 and WP_020334487.1) | -
Lipid A transport via ABC system (periplasm) | ATP [cytosol] + H2O [cytosol] + KDO(2)-lipid (A) [cytosol] => ADP [cytosol] + H+ [cytosol] + Phosphate [cytosol] + KDO(2)-lipid (A) [periplasm] | several | - | WP_014231288.1 or WP_020335381.1 | -
Lipid A transport via ABC system (periplasm to extracellular) | ATP [cytosol] + H2O [cytosol] + KDO(2)-lipid (A) [periplasm] => ADP [cytosol] + H+ [cytosol] + Phosphate [cytosol] + KDO(2)-lipid (A) [extracellular space] | several | - | (WP_014233052.1 and WP_014233077.1 and WP_014233078.1) or (WP_014233052.1 and WP_014233077.1 and WP_014233078.1 and WP_020334475.1) or (WP_014233052.1 and WP_014233077.1 and WP_014233078.1 and WP_020334475.1 and WP_020334487.1) | -
Phosphoethanolamine transferase (c-C16:1) | KDO(2)-lipid (A) + Phosphatidylethanolamine (dihexadec-9enoyl, n-C16:1) => 1,2-Diacyl-sn-glycerol (dihexadec-9-enoyl, n-C16:1) + Phosphoethanolamine KDO(2)-lipid (A) | periplasm | - | WP_020334127.1 | -
Phosphoethanolamine lipid A transport via ABC system (periplasm to extracellular) | ATP [cytosol] + H2O [cytosol] + Phosphoethanolamine KDO(2)-lipid (A) [periplasm] => ADP [cytosol] + H+ [cytosol] + Phosphate [cytosol] + Phosphoethanolamine KDO(2)-lipid (A) [extracellular space] | several | - | (WP_014233052.1 and WP_014233077.1 and WP_014233078.1) or (WP_014233052.1 and WP_014233077.1 and WP_014233078.1 and WP_020334475.1) or (WP_014233052.1 and WP_014233077.1 and WP_014233078.1 and WP_020334475.1 and WP_020334487.1) | -
Phosphoethanolamine transferase (c-C16:1) | KDO(2)-lipid (A) + Phosphatidylethanolamine (dioctadec-11-enoyl, n-C18:1) => 1,2-Diacyl-sn-glycerol (dioctadec-11-enoyl, n-C18:1) + Phosphoethanolamine KDO(2)-lipid (A) | periplasm | - | WP_020334127.1 | -
Endotoxin Synthesis (palmitoleoyl ACP) | Cis-hexadec-9-enoyl-[acyl-carrier protein] (n-C16:1) + KDO(2)-lipid IV(A) => Acyl carrier protein + KDO(2)-lipid IV(A) with palmitoleoyl | cytosol | - | WP_020336383.1 | -
Endotoxin Synthesis (myristoyl transferase) | KDO(2)-lipid IV(A) with palmitoleoyl + Myristoyl-ACP (n-C14:0ACP) => Acyl carrier protein + Cold adapted KDO(2)-lipid (A) | cytosol | - | WP_020335730.1 | -
Lipid (cold) A transport via ABC system (periplasm) | ATP [cytosol] + H2O [cytosol] + Cold adapted KDO(2)-lipid (A) [cytosol] => ADP [cytosol] + H+ [cytosol] + Phosphate [cytosol] + Cold adapted KDO(2)-lipid (A) [periplasm] | several | - | WP_014231288.1 | -
Cold lipid A transport via ABC system (periplasm to extracellular) | ATP [cytosol] + H2O [cytosol] + Cold adapted KDO(2)-lipid (A) [periplasm] => ADP [cytosol] + H+ [cytosol] + Phosphate [cytosol] + Cold adapted KDO(2)-lipid (A) [extracellular space] | several | - | (WP_014233052.1 and WP_014233077.1 and WP_014233078.1) or (WP_014233052.1 and WP_014233077.1 and WP_014233078.1 and WP_020334475.1) or (WP_014233052.1 and WP_014233077.1 and WP_014233078.1 and WP_020334475.1 and WP_020334487.1) | -
Rhamanosyl-N-acetylglucosamyl-undecaprenyl diphosphate O-acetyltransferase (LPS O16 antigen biosynthesis) | Acetyl-CoA + Rhamanosyl-N-acetylglucosamyl-undecaprenyl diphosphate => O-acetyl-rhamanosyl-N-acetylglucosamyl-undecaprenyl diphosphate + CoA | cytosol | - | - | -
Glucosyltransferase I (LPS O16 antigen biosynthesis) | O-acetyl-rhamanosyl-N-acetylglucosamyl-undecaprenyl diphosphate + UDPglucose => Glucosyl-O-acetyl-rhamanosyl-N-acetylglucosamyl-undecaprenyl diphosphate + H+ + UDP | cytosol | - | - | -
Galactofuranosyltransferase (LPS O16 antigen biosynthesis) | Glucosyl-O-acetyl-rhamanosyl-N-acetylglucosamyl-undecaprenyl diphosphate + UDP-D-galacto-1,4-furanose => Galactofuranosyl-glucosyl-O-acetyl-rhamanosyl-N-acetylglucosamyl-undecaprenyl diphosphate + H+ + UDP | cytosol | - | - | -
Glucosyltransferase II (LPS O16 antigen biosynthesis) | Galactofuranosyl-glucosyl-O-acetyl-rhamanosyl-N-acetylglucosamyl-undecaprenyl diphosphate + UDPglucose => H+ + O16 antigen undecaprenyl diphosphate + UDP | cytosol | - | - | -
O16 antigen (flippase, cytoplasm to periplasm) | O16 antigen undecaprenyl diphosphate [cytosol] => O16 antigen undecaprenyl diphosphate [periplasm] | several | - | WP_020335776.1 | -
O16 antigen polymerase (periplasm) | 2 O16 antigen undecaprenyl diphosphate => H+ + (O16 antigen)x2 undecaprenyl diphosphate + Undecaprenyl diphosphate | periplasm | - | - | -
O16 antigen polymerase (periplasm) | (O16 antigen)x2 undecaprenyl diphosphate + O16 antigen undecaprenyl diphosphate => H+ + (O16 antigen)x3 undecaprenyl diphosphate + Undecaprenyl diphosphate | periplasm | - | - | -
O16 antigen polymerase (periplasm) | (O16 antigen)x3 undecaprenyl diphosphate + O16 antigen undecaprenyl diphosphate => H+ + (O16 antigen)x4 undecaprenyl diphosphate + Undecaprenyl diphosphate | periplasm | - | - | -
Sedoheptulose 7-phosphate isomerase | Sedoheptulose 7-phosphate => D-Glycero-D-manno-heptose 7-phosphate | cytosol | 5.3.1.28 | WP_014230789.1 or WP_014232735.1 or WP_020335852.1 | -
D-glycero-D-manno-heptose 7-phosphate kinase | ATP + D-Glycero-D-manno-heptose 7-phosphate => ADP + D-Glycero-D-manno-heptose 1,7-bisphosphate + H+ | cytosol | - | WP_014230770.1 | -
D-glycero-D-manno-heptose 1,7-bisphosphate phosphatase | D-Glycero-D-manno-heptose 1,7-bisphosphate + H2O => D-Glycero-D-manno-heptose 1-phosphate + Phosphate | cytosol | - | WP_020333715.1 | -
D-glycero-D-manno-hepose 1-phosphate adenyltransferase | ATP + D-Glycero-D-manno-heptose 1-phosphate + H+ => ADP-D-glycero-D-manno-heptose + Diphosphate | cytosol | 2.7.7.70 | WP_014230770.1 | -
ADP-D-glycero-D-manno-heptose epimerase | ADP-D-glycero-D-manno-heptose => ADP-L-glycero-D-manno-heptose | cytosol | 5.1.3.20 | WP_020335731.1 | -
UDP-glucuronate C-4'' decarboxylase | NAD+ + UDP-D-glucuronate => CO2 + NADH + UDP-4-keto-pyranose | cytosol | 1.1.1.305 | - | -
UDP-4''-ketopentose:UDP-4-amino-4-deoxy-L-arabinose aminotransferase | L-Glutamate + UDP-4-keto-pyranose <=> 2-Oxoglutarate + Uridine 5''-diphospho-{beta}-4-deoxy-4-amino-L-arabinose | cytosol | 2.6.1.87 | WP_020335785.1 | -
Transport (cytoplasm to periplasm) | Undecaprenyl phosphate-4-amino-4-deoxy-L-arabinose [cytosol] => Undecaprenyl phosphate-4-amino-4-deoxy-L-arabinose [periplasm] | several | - | - | -

Subsystem: Lipopolysaccharide Biosynthesis / Recycling